Organism: Mus musculus (translated from human by orthology)

Regulation collected from pathway and interaction resources:
1. Binding partners, no direction known: [this gene product] [HINT, HPRD, Lit-BM-17; PMID 20876572, 2453061, 37468522, 6102092]

Target: Mmut
Identifier: P16332
Protein name: Methylmalonyl-CoA mutase, mitochondrial